MapMan bin: Cytoskeleton organisation > actin and tubulin folding > post-CCT Tubulin folding pathway > TFC tubulin folding cofactors > cofactor (TFC-D)
Species: Cucumis sativus L.
Database: MapMan bin assignment (PLAZA 5.0)
Identifier: 20.3.3.1.4
Parent bin: Cytoskeleton organisation > actin and tubulin folding > post-CCT Tubulin folding pathway > TFC tubulin folding cofactors

Genes assigned to this bin (1):
- CsaV3_6G006310
